Organism: Homo sapiens
Evidence: text mining, prediction, high-throughput screens or automatic expansion of pathway diagrams; not curated as such by hand

Text-mined or predicted regulation:
- Transcription factors without a cited paper, each regulates transcription of [this gene product]: GATA2, STAT1 [PAZAR, DoRothEA confidence D]; SETDB1, ZNF274 [ENCODE-proximal]

Target: ZNF502
Identifier: Q8TBZ5
Protein name: Zinc finger protein 502